Riboflavin biosynthesis in Stakelama sediminis

Class: Cofactor biosynthesis. Proteins placed by automatic annotation (unreviewed entries).

Sub-pathway: 2-hydroxy-3-oxobutyl phosphate from D-ribulose 5-phosphate
Step 1 of 1: 3,4-dihydroxy-2-butanone-4-phosphate synthase (EC 4.1.99.12). Genes: ribB (FHR23_000998, A0A840YWI7)
  D-ribulose 5-phosphate = (2S)-2-hydroxy-3-oxobutyl phosphate + formate + H(+) [RHEA:18457]

Sub-pathway: 5-amino-6-(D-ribitylamino)uracil from GTP
Step 1 of 4: GTP cyclohydrolase II (EC 3.5.4.25). Genes: ribA (FHR23_002204, A0A840Z0L1)
  GTP + 4 H2O = 2,5-diamino-6-hydroxy-4-(5-phosphoribosylamino)-pyrimidine + formate + 2 phosphate + 3 H(+) [RHEA:23704]
Step 2 of 4: diaminohydroxyphosphoribosylaminopyrimidine deaminase (EC 3.5.4.26); 5-amino-6-(5-phosphoribosylamino)uracil reductase (EC 1.1.1.193). Genes: FHR23_000996 (A0A840YX14)
  2,5-diamino-6-hydroxy-4-(5-phosphoribosylamino)-pyrimidine + H2O + H(+) = 5-amino-6-(5-phospho-D-ribosylamino)uracil + NH4(+) [RHEA:21868]
  5-amino-6-(5-phospho-D-ribitylamino)uracil + NADP(+) = 5-amino-6-(5-phospho-D-ribosylamino)uracil + NADPH + H(+) [RHEA:17845]

Sub-pathway: riboflavin from 2-hydroxy-3-oxobutyl phosphate and 5-amino-6-(D-ribitylamino)uracil
Step 1 of 2: 6,7-dimethyl-8-ribityllumazine synthase (EC 2.5.1.78). Genes: ribH (FHR23_000999, A0A840YX15)
  (2S)-2-hydroxy-3-oxobutyl phosphate + 5-amino-6-(D-ribitylamino)uracil = 6,7-dimethyl-8-(1-D-ribityl)lumazine + phosphate + 2 H2O + H(+) [RHEA:26152]
